One subsystem of EMBL GEMs Myxococcus fulvus HW 1, a genome-scale metabolic model of Myxococcus fulvus HW 1: 6 reactions and 5 genes.
The model file names no subsystems; reactions are grouped by the subsystem or pathway that their identifiers have in BiGG, VMH, KEGG or MetaCyc, so a group may be only a fragment of its pathway.

1. Lysine oxygenase, EC 1.13.12.2
   L-Lysine + O2 => CO2 + H+ + H2O + 5-Aminopentanamide  (cytosol)

2. APENTAMAH, EC 3.5.1.30
   H2O + 5-Aminopentanamide => 5-Aminopentanoate + Ammonia  (cytosol)

3. 5-aminopentanoate:2-oxoglutarate aminotransferase, EC 2.6.1.48
   2-Oxoglutarate + 5-Aminopentanoate <=> L-Glutamate + 5-Oxopentanoate  (cytosol)
   Genes: WP_013937963.1

4. Glutarate-semialdehyde:NAD+ oxidoreductase, EC 1.2.1.20
   H2O + Nicotinamide adenine dinucleotide + 5-Oxopentanoate => 2 H+ + Nicotinamide adenine dinucleotide - reduced + Glutarate  (cytosol)
   Genes: WP_011555986.1 or WP_013936252.1 or WP_013939427.1

5. Glutaryl-CoA synthetase, EC 6.2.1.6
   ATP + Coenzyme A + Glutarate => ADP + Phosphate + Glutaryl-CoA  (cytosol)
   Genes: WP_013940141.1

6. Glutaryl-CoA dehydrogenase (citosol), EC 1.3.99.7
   Flavin adenine dinucleotide oxidized + H+ + Glutaryl-CoA => Crotonoyl-CoA + CO2 + Flavin adenine dinucleotide reduced  (cytosol)

Subsystem: Lysine metabolism